EMBL GEMs Pantoea dispersa EGD AAK13: Pyruvate metabolism
Organism: Pantoea dispersa EGD AAK13
14 reactions and 22 genes.
The model file names no subsystems; reactions are grouped by the subsystem or pathway that their identifiers have in BiGG, VMH, KEGG or MetaCyc, so a group may be only a fragment of its pathway.

1. Acetate kinase, EC 2.7.2.15
   Acetate + ATP ⇌ Acetyl phosphate + ADP  (cytosol)
   Genes: WP_021509203.1 or purT

2. Phosphotransacetylase, EC 2.3.1.8
   Acetyl-CoA + Phosphate ⇌ Acetyl phosphate + CoA  (cytosol)
   Genes: WP_021509202.1

3. Acetyl-CoA synthetase, EC 6.2.1.1
   Acetate + ATP + CoA → Acetyl-CoA + AMP + Diphosphate  (cytosol)
   Genes: WP_021507821.1

4. Acetaldehyde dehydrogenase (acetylating), EC 1.2.1.10
   Acetaldehyde + CoA + NAD+ ⇌ Acetyl-CoA + H+ + NADH  (cytosol)
   Genes: WP_021510081.1 or WP_031279889.1

5. Acetaldehyde dehydrogenase
   Acetyl-CoA + 2 H+ + 2 NADH → CoA + Ethanol + 2 NAD+  (cytosol)
   Genes: WP_021510081.1

6. Alcohol dehydrogenase (ethanol), EC 1.1.1.71
   Ethanol + NAD+ ⇌ Acetaldehyde + H+ + NADH  (cytosol)
   Genes: WP_021506616.1 or adhP or WP_021507530.1 or K7H94_RS06630 or WP_021510081.1 or WP_031279889.1

7. Alcohol dehydrogenase  reverse rxn  acetaldehyde   ethanol, EC 1.1.1.71
   Acetaldehyde + H+ + NADH → Ethanol + NAD+  (cytosol)
   Genes: WP_021506616.1 or adhP or WP_021507530.1

8. (S)-Malate:(acceptor) oxidoreductase, EC 1.1.5.4
   FAD + L-Malate → FADH2 + Oxaloacetate  (cytosol)
   Genes: WP_021509488.1

9. Oxaloacetate decarboxylase, EC 4.1.1.3
   H+ + Oxaloacetate → CO2 + Pyruvate  (cytosol)
   Genes: WP_021509981.1

10. D-lactate dehydrogenase, EC 1.1.1.28
   D-Lactate + NAD+ ⇌ H+ + NADH + Pyruvate  (cytosol)
   Genes: WP_021506123.1 or WP_021508472.1

11. Pyruvate formate lyase, EC 2.3.1.54
   CoA + Pyruvate → Acetyl-CoA + Formate  (cytosol)
   Genes: grcA or (grcA and WP_021508352.1) or (WP_021508351.1 and WP_021508352.1) or (grcA and WP_021508351.1 and WP_021508352.1)

12. Pyruvate flavodoxin oxidoreductase, EC 1.2.7.-, 1.2.7.1
   CoA + H+ + Pyruvate + Flavodoxin (oxidized) - obsolete → Acetyl-CoA + CO2 + Flavodoxin (reduced) - obsolete  (cytosol)
   Genes: (WP_021506672.1 and WP_021508477.1) or (WP_021508477.1 and fklB)

13. Pyruvate Oxidase (2)
   H+ + H2O + 1.5 O2 + Phosphate + Pyruvate → Acetyl phosphate + CO2 + 2 Hydrogen peroxide  (cytosol)
   Genes: WP_021509791.1

14. D-Lactaldehyde NAD+ oxidoreductase (glutathione-formylating)
   Reduced glutathione + D-Lactaldehyde + NAD+ ⇌ H+ + (R)-S-Lactoylglutathione + NADH  (cytosol)
   Genes: WP_021508787.1

Genes: WP_021510081.1, WP_031279889.1, WP_021509203.1, purT, WP_021507821.1, WP_021506616.1, adhP, WP_021507530.1, K7H94_RS06630, WP_021509488.1, WP_021508787.1, WP_021506123.1, WP_021508472.1, WP_021509981.1, grcA, WP_021508352.1, WP_021508351.1, WP_021506672.1, WP_021508477.1, fklB, WP_021509791.1, WP_021509202.1